TCA cycle variation V (plant)

Organism: Zea mays Ky21
Source: MaizeGDB_E2P2_Ky21 E2P2 pathway table (computationally predicted pathway/genome database)

Reactions in order:
1. (S)-malate + NAD+ => pyruvate + CO2 + NADH (EC 1.1.1.38; 1.1.1.39-RXN)
   enzyme: malate dehydrogenase (oxaloacetate-decarboxylating), encoded by Zm00031ab229860, Zm00031ab335270
   follows step 10
2. pyruvate + coenzyme A + NAD+ => acetyl-CoA + CO2 + NADH (EC 1.2.1; PYRUVDEH-RXN)
   no enzyme is linked to this step in the database
3. acetyl-CoA + H2O + oxaloacetate => citrate + coenzyme A + H+ (EC 2.3.3.3, 2.3.3.16, 2.3.3.1; CITSYN-RXN)
   enzyme: citrate (Re)-synthase, encoded by Zm00031ab214460, Zm00031ab214470, Zm00031ab246220, Zm00031ab249380
   follows step 11
4. citrate <=> cis-aconitate + H2O (EC 4.2.1.3; ACONITATEDEHYDR-RXN)
   no enzyme is linked to this step in the database
5. cis-aconitate + H2O <=> D-threo-isocitrate (EC 4.2.1.3; ACONITATEHYDR-RXN)
   no enzyme is linked to this step in the database
6. NAD+ + D-threo-isocitrate => 2-oxoglutarate + NADH + CO2 (EC 1.1.1.286, 1.1.1.41; ISOCITRATE-DEHYDROGENASE-NAD+-RXN)
   enzyme: isocitrate--homoisocitrate dehydrogenase, encoded by Zm00031ab009780, Zm00031ab127570, Zm00031ab133560, Zm00031ab190650, Zm00031ab256510, Zm00031ab346460, Zm00031ab442850
7. 2-oxoglutarate + coenzyme A + NAD+ => succinyl-CoA + CO2 + NADH (EC 1.2.1.105; 2OXOGLUTARATEDEH-RXN)
   no enzyme is linked to this step in the database
8. succinyl-CoA + ADP + phosphate <=> succinate + coenzyme A + ATP (EC 6.2.1.5; SUCCCOASYN-RXN)
   enzyme: succinate--CoA ligase (ADP-forming), encoded by Zm00031ab111670, Zm00031ab175360, Zm00031ab192080, Zm00031ab258110, Zm00031ab338770
9. a ubiquinone + succinate [in] => a ubiquinol + fumarate [in] (EC 1.3.5.1; SUCCINATE-DEHYDROGENASE-UBIQUINONE-RXN; location: inner membrane (sensu Gram-negative Bacteria))
   enzyme: succinate dehydrogenase, encoded by Zm00031ab046540, Zm00031ab049380, Zm00031ab057820, Zm00031ab102700, Zm00031ab121920, Zm00031ab159270, Zm00031ab179940, Zm00031ab213900, Zm00031ab230320, Zm00031ab272370, Zm00031ab302120, Zm00031ab302320, Zm00031ab311290, Zm00031ab315280, Zm00031ab351470, Zm00031ab372410, Zm00031ab383350, Zm00031ab393510, Zm00031ab440010
10. fumarate + H2O <=> (S)-malate (EC 4.2.1.2; FUMHYDR-RXN)
   enzyme: fumarate hydratase, encoded by Zm00031ab016800, Zm00031ab172080, Zm00031ab321500
11. (S)-malate + NAD+ <=> oxaloacetate + NADH + H+ (EC 1.1.1.37; MALATE-DEH-RXN)
   enzyme: (S)-malate dehydrogenase (NAD(+), oxaloacetate-forming), encoded by Zm00031ab043060, Zm00031ab047620, Zm00031ab061690, Zm00031ab077350, Zm00031ab139370, Zm00031ab164170, Zm00031ab186270, Zm00031ab230870, Zm00031ab308120, Zm00031ab316610, Zm00031ab341820, Zm00031ab358020, Zm00031ab388350

Genes (53): Zm00031ab229860, Zm00031ab335270, Zm00031ab214460, Zm00031ab214470, Zm00031ab246220, Zm00031ab249380, Zm00031ab009780, Zm00031ab127570, Zm00031ab133560, Zm00031ab190650, Zm00031ab256510, Zm00031ab346460, Zm00031ab442850, Zm00031ab111670, Zm00031ab175360, Zm00031ab192080, Zm00031ab258110, Zm00031ab338770, Zm00031ab046540, Zm00031ab049380, Zm00031ab057820, Zm00031ab102700, Zm00031ab121920, Zm00031ab159270, Zm00031ab179940, Zm00031ab213900, Zm00031ab230320, Zm00031ab272370, Zm00031ab302120, Zm00031ab302320, Zm00031ab311290, Zm00031ab315280, Zm00031ab351470, Zm00031ab372410, Zm00031ab383350, Zm00031ab393510, Zm00031ab440010, Zm00031ab016800, Zm00031ab172080, Zm00031ab321500, Zm00031ab043060, Zm00031ab047620, Zm00031ab061690, Zm00031ab077350, Zm00031ab139370, Zm00031ab164170, Zm00031ab186270, Zm00031ab230870, Zm00031ab308120, Zm00031ab316610, Zm00031ab341820, Zm00031ab358020, Zm00031ab388350

Identifier: PWYQT-4481
Synonyms: TCA; TCA cycle -- aerobic respiration; tricarboxylic acid cycle; citric acid cycle
Pathway class: TCA cycle
Linked pathways: pyruvate -> glycolysis IV (plant cytosol)
Evidence in the reference record: experimental
References: PMID 18223148, 20133948, 20528775, 16659908, 4337262, 7294802, 4318476

Summary (from the reference record of this pathway):
General Background The TCA pathway is a catabolic pathway of aerobic respiration. It generates energy and reducing power. Respiration is an ATP-generating process in which compounds act as electron donors through a chain of electron transfer to electron acceptors. Aerobic respiration uses oxygen as the final acceptor. Anaerobic respiration uses several organic compounds as acceptors such as fumarate, nitrate and hydrogen. During the chain of electron transfer, protons (H+) are transported outside the cytoplasmic membrane, generating a proton motive force (PMF). Upon passage of protons back into the cytoplasm, the PMF energy is captured as ATP, catalyzed by a multisubunit ATPase [PMID 15134745]. About This Pathway One of the main differences between the eukaryotic TCA cycles (including the one described in this pathway) and the prokaryotic TCA cycle is that the later contains an alternative route between malate and oxaloacetate, catalyzed by the enzyme malate:quinone oxidoreductase (EC 1.1.99.16). That enzyme is found in some bacteria, but is absence from most eukaryotes, in which the reaction is catalyzed only by the mitochondrial malate dehydrogenase (EC 1.1.1.37). Another difference concerns the enzyme isocitrate dehydrogenase. Prokaryotes possess only an isocitrate dehydrogenase (NADP-dependent) form, which supports both respiration via the TCA cycle and glutamate biosynthesis for anabolic reactions. Eukaryotes, on the other hand, have two types of the enzyme - NADP-dependent forms (EC 1.1.1.42) and NAD-dependent forms (EC 1.1.1.41). It has been shown that the NADP-dependent enzymes are involved primarily in glutamate biosynthesis, while the NAD-dependent enzymes are involved in respiration [PMID 2198251]. This pathway has an additional reaction which distinguishes it from the standard eukaryotic TCA cycle. In the other eukaryotic pathway, and also shown here, malate can cycle through the pathway first by being transformed into oxaloacetate and then citrate through the activities of malate dehydrogenase and citrate synthase. The acetyl-CoA that is used by citrate synthase is typically assumed to be derived from pyruvate that comes from glycolysis. However, in this pathway variant, the NAD-dependent malic enzymes provide an alternative source of pyruvate via oxidative decarboxylation of malate [PMID 18223148, 20528775, 7294802]. The malate is shown here as being derived from the TCA cycle, however, it can also enter the pathway from vacuolar malate reserves [PMID 18223148, 20528775]. Experiments in corn suggest that this alternative source of TCA intermediates may be especially important under conditions of high energy demand when pyruvate transport is limiting. Under these circumstances, malate can be rapidly transported into the mitochondria and can replenish pyruvate supplies [PMID 16659908]. In animal mitochondria, exogenous malate is not readily oxidized [PMID 7294802].
